Clusters of the STRING functional association network
Organism: Enterococcus avium
Each line gives the genes, then the name.

DltD, dltC, DltB, dltA, OJG22492.1, OJG22362.1, OJG22363.1, Cls, Cls-2, OJG20634.1, Cls-3, RecJ, OJG19108.1, OJG19109.1, rnz, OJG19111.1, OJG19112.1, mprF-2, mprF-3, OJG23453.1, OJG22866.1 -> Mixed, incl. Cationic antimicrobial peptide (CAMP) resistance, and Cardiolipin synthase activity
asnS, thrS, serS, proS, hisS, aspS, gatC, gatA, gatB, gltX, argS, metG, ileS, alaS, lysS, pheT, pheS, gltX-2, thrS-2 -> Aminoacyl-tRNA biosynthesis
DltD, dltC, DltB, dltA, OJG22492.1, Cls, Cls-2, OJG20634.1, Cls-3, mprF-2, mprF-3, OJG22866.1 -> Cationic antimicrobial peptide (CAMP) resistance, and Cardiolipin synthase activity
DltD, dltC, DltB, dltA, OJG22866.1 -> Lipoteichoic acid metabolic process
thrS, serS, proS, hisS, aspS, argS, metG, ileS, alaS, lysS, pheT, pheS, thrS-2 -> Aminoacyl-tRNA synthetase
OJG22492.1, Cls, Cls-2, Cls-3, mprF-2, mprF-3 -> Cardiolipin synthase activity, and Lysyltransferase activity
RecJ, OJG19108.1, OJG19109.1, rnz, OJG19111.1 -> Mixed, incl. DHH family, and tRNA 3-trailer cleavage
proS, argS, metG, ileS, lysS, pheT, pheS -> Aminoacyl-tRNA synthetase
OJG24073.1, OJG24074.1, OJG24076.1, OJG24077.1, OJG24078.1, OJG24079.1, PstC, PstA, pstB, pstB-2, PhoU, OJG24085.1, OJG24086.1, OJG24087.1, hprK, lgt, gpsA, OJG24092.1, OJG24093.1, OJG24094.1, PstS -> Mixed, incl. Phosphate ion transport, and YtxH-like protein
OJG24076.1, PstC, PstA, pstB, pstB-2, PhoU, OJG24085.1, OJG24086.1, OJG24087.1, hprK, lgt, gpsA, OJG24092.1, OJG24093.1, OJG24094.1, PstS -> Mixed, incl. Phosphate ion transport, and YtxH-like protein
OJG24085.1, OJG24086.1, OJG24087.1, hprK, lgt, gpsA -> Mixed, incl. Putative adhesin, and Serine/threonine-protein kinase
OJG24076.1, PstC, PstA, pstB, pstB-2, PhoU -> Phosphate ion transport
OJG24073.1, OJG24074.1, OJG24077.1, OJG24078.1, OJG24079.1 -> Mixed, incl. Helix-turn-helix domain, and Thiazole synthase activity
OJG22280.1, OJG22281.1, OJG22168.1, OJG22169.1, OJG22220.1, OJG22221.1, OJG22223.1, OJG22070.1, OJG21860.1, OJG21601.1, OJG21602.1, OJG21469.1, OJG21470.1, OJG21471.1, OJG21472.1, OJG21414.1, OJG21415.1, OJG21416.1, OJG21417.1, OJG21418.1, OJG21333.1, OJG21334.1, OJG21335.1, OJG21177.1, OJG21178.1, OJG21179.1, OJG20803.1, OJG20820.1, OJG20821.1, OJG20586.1, OJG20587.1, OJG20588.1, OJG20589.1, OJG23621.1, OJG23622.1, OJG23623.1, OJG17751.1, OJG17752.1, OJG17753.1, OJG17430.1, OJG17431.1, OJG17380.1, OJG17381.1, OJG17382.1, OJG17383.1, OJG23435.1, OJG23436.1, OJG23437.1, OJG23446.1, OJG23447.1 -> Mixed, incl. ATPases associated with a variety of cellular activities, and ABC-2 family transporter protein
OJG22280.1, OJG22281.1, OJG22168.1, OJG22169.1, OJG22220.1, OJG22221.1, OJG22223.1, OJG22070.1, OJG21860.1, OJG21601.1, OJG21602.1, OJG21469.1, OJG21470.1, OJG21471.1, OJG21472.1, OJG21414.1, OJG21415.1, OJG21416.1, OJG21417.1, OJG21418.1, OJG21333.1, OJG21334.1, OJG21335.1, OJG20803.1, OJG20820.1, OJG20821.1, OJG23621.1, OJG23622.1, OJG23623.1, OJG17751.1, OJG17752.1, OJG17753.1, OJG17430.1, OJG17431.1, OJG17380.1, OJG17381.1, OJG17382.1, OJG17383.1, OJG23435.1, OJG23436.1, OJG23437.1, OJG23446.1, OJG23447.1 -> Mostly uncharacterized, incl. ABC-2 family transporter protein, and Transcriptional regulator PadR-like family
OJG22280.1, OJG22281.1, OJG22168.1, OJG22169.1, OJG22220.1, OJG22221.1, OJG22223.1, OJG22070.1, OJG21860.1, OJG21601.1, OJG21602.1, OJG21469.1, OJG21470.1, OJG21471.1, OJG21472.1, OJG21333.1, OJG21334.1, OJG21335.1, OJG20820.1, OJG20821.1, OJG23621.1, OJG23622.1, OJG23623.1, OJG17751.1, OJG17752.1, OJG17753.1, OJG17430.1, OJG17431.1, OJG17380.1, OJG17381.1, OJG17382.1, OJG17383.1, OJG23435.1, OJG23436.1, OJG23437.1, OJG23446.1, OJG23447.1 -> Mostly uncharacterized, incl. ABC-2 family transporter protein, and Transcriptional regulator PadR-like family
OJG22168.1, OJG22169.1, OJG22070.1, OJG21860.1, OJG21601.1, OJG21602.1, OJG21469.1, OJG21470.1, OJG21471.1, OJG21472.1, OJG20820.1, OJG20821.1, OJG17751.1, OJG17752.1, OJG17753.1, OJG17430.1, OJG17431.1 -> Mixed, incl. Transcriptional regulator PadR-like family, and ABC-2 family transporter protein
OJG22168.1, OJG22169.1, OJG22070.1, OJG21860.1, OJG20820.1, OJG20821.1 -> Mixed, incl. ABC-2 type transporter, and ABC-2 family transporter protein
OJG21601.1, OJG21602.1, OJG21469.1, OJG21470.1, OJG21471.1, OJG21472.1 -> Mixed, incl. Transcriptional regulator PadR-like family, and Domain of unknown function (DUF4162)
OJG22220.1, OJG22221.1, OJG22223.1, OJG23621.1, OJG23622.1, OJG23623.1, OJG17380.1, OJG17381.1, OJG17382.1, OJG17383.1, OJG23435.1, OJG23436.1, OJG23437.1, OJG23446.1, OJG23447.1 -> Mixed, incl. ABC-2 family transporter protein, and ABC-2 family transporter protein
OJG17380.1, OJG17381.1, OJG17382.1, OJG17383.1, OJG23435.1, OJG23436.1, OJG23437.1 -> Mixed, incl. ABC-2 family transporter protein, and Domain of unknown function (DUF4162)
OJG23621.1, OJG23622.1, OJG23623.1, OJG23446.1, OJG23447.1 -> Mixed, incl. ABC-2 family transporter protein, and ABC-type transporter activity
OJG21414.1, OJG21415.1, OJG21416.1, OJG21417.1, OJG21418.1, OJG20803.1 -> Mixed, incl. Methyladenine glycosylase, and VanZ like family
OJG24493.1, OJG22569.1, OJG22583.1, OJG22324.1, OJG22343.1, OJG22188.1, OJG22192.1, OJG22090.1, OJG22098.1, OJG22119.1, OJG21762.1, OJG21788.1, OJG21580.1, OJG21496.1, OJG21404.1, OJG21279.1, OJG21280.1, OJG21281.1, OJG21282.1, OJG21290.1, OJG21247.1, OJG21248.1, OJG21250.1, rpoA, OJG20819.1, OJG20700.1, OJG20576.1, sigA, OJG23643.1, OJG23710.1, OJG18297.1, OJG17952.1, OJG17953.1, OJG17954.1, OJG17955.1, rpoZ, OJG17754.1, OJG17755.1, OJG17445.1, OJG17447.1, OJG17448.1, OJG17449.1, rpoB, rpoC, OJG17133.1, OJG17134.1, OJG16895.1, OJG16896.1, OJG16479.1, OJG16502.1, OJG15555.1, OJG15526.1, OJG14701.1, OJG14129.1, OJG13764.1 -> Mixed, incl. Helix_turn_helix, arabinose operon control protein, and Bacterial regulatory helix-turn-helix protein, lysR family
OJG24493.1, OJG22583.1, OJG22324.1, OJG22343.1, OJG22090.1, OJG22098.1, OJG22119.1, OJG21762.1, OJG21496.1, OJG21404.1, OJG21279.1, OJG21280.1, OJG21281.1, OJG21282.1, OJG21290.1, OJG21247.1, OJG21248.1, OJG21250.1, rpoA, OJG20700.1, OJG20576.1, sigA, OJG23643.1, OJG23710.1, OJG18297.1, OJG17955.1, rpoZ, OJG17445.1, OJG17447.1, OJG17448.1, OJG17449.1, rpoB, rpoC, OJG17133.1, OJG17134.1, OJG16479.1, OJG16502.1, OJG15555.1, OJG15526.1, OJG14129.1, OJG13764.1 -> Helix_turn_helix, arabinose operon control protein, and Bacterial transcription activator, effector binding domain
OJG24493.1, OJG22119.1, OJG21404.1, OJG21279.1, OJG21280.1, OJG21281.1, OJG21282.1, OJG21290.1, rpoA, OJG20576.1, sigA, OJG18297.1, rpoZ, rpoB, rpoC, OJG15526.1, OJG14129.1 -> Bacterial transcription activator, effector binding domain, and RNA polymerase
OJG22119.1, OJG21404.1, OJG21290.1, rpoA, sigA, OJG18297.1, rpoZ, rpoB, rpoC, OJG15526.1 -> RNA polymerase, and Helix_turn_helix, mercury resistance
rpoA, sigA, rpoZ, rpoB, rpoC -> RNA polymerase
OJG24493.1, OJG21279.1, OJG21280.1, OJG21281.1, OJG21282.1, OJG20576.1, OJG14129.1 -> Bacterial transcription activator, effector binding domain, and Helix_turn_helix, mercury resistance
OJG22583.1, OJG22324.1, OJG22343.1, OJG22090.1, OJG22098.1, OJG21762.1, OJG21247.1, OJG21248.1, OJG21250.1, OJG20700.1, OJG23710.1, OJG17955.1, OJG17445.1, OJG17447.1, OJG17448.1, OJG17449.1, OJG16479.1, OJG16502.1, OJG15555.1, OJG13764.1 -> Helix_turn_helix, arabinose operon control protein
OJG22343.1, OJG22090.1, OJG21762.1, OJG21247.1, OJG21250.1, OJG20700.1, OJG23710.1, OJG17955.1, OJG16479.1, OJG16502.1, OJG15555.1, OJG13764.1 -> Helix_turn_helix, arabinose operon control protein
OJG22090.1, OJG21762.1, OJG21247.1, OJG21250.1, OJG20700.1, OJG17955.1 -> Glycosyl hydrolases family 39, and AraC-like ligand binding domain
OJG23710.1, OJG16479.1, OJG16502.1, OJG15555.1, OJG13764.1 -> Sensory domain found in PocR, and Cupin domain
OJG22098.1, OJG17445.1, OJG17447.1, OJG17448.1, OJG17449.1 -> Mixed, incl. Bacterial alpha-L-rhamnosidase 6 hairpin glycosidase domain, and Glycosyl hydrolases family 39
asnS, gatC, gatA, gatB, gltX-2 -> glutaminyl-tRNA synthase (glutamine-hydrolyzing) activity, and glutamyl-tRNA aminoacylation
OJG22188.1, OJG21788.1, OJG21580.1, OJG20819.1, OJG17952.1, OJG17953.1, OJG17954.1, OJG17754.1, OJG17755.1, OJG16895.1, OJG16896.1, OJG14701.1 -> Bacterial regulatory helix-turn-helix protein, lysR family, and HI0933-like protein
OJG22188.1, OJG21580.1, OJG20819.1, OJG16895.1, OJG16896.1, OJG14701.1 -> Bacterial regulatory helix-turn-helix protein, lysR family
OJG22179.1, OJG22180.1, OJG22181.1, OJG22182.1, OJG22183.1, OJG17900.1, OJG16943.1, OJG16944.1, OJG16945.1, OJG16946.1, OJG16947.1, OJG16948.1, OJG16949.1 -> Mixed, incl. Sodium ion transport, and AraC-like ligand binding domain
OJG16943.1, OJG16944.1, OJG16945.1, OJG16946.1, OJG16947.1 -> Mixed, incl. Bacterial alpha-L-rhamnosidase 6 hairpin glycosidase domain, and MFS/sugar transport protein
OJG22179.1, OJG22180.1, OJG22181.1, OJG22182.1, OJG22183.1 -> Sodium ion transport, and AraC-like ligand binding domain
